Organism: Cardamine hirsuta
Source: MapMan bin assignment (PLAZA 5.0)

Genes assigned to this bin (2):
- CARHR114570
- CARHR282280

MapMan bin: Protein biosynthesis > organelle machinery > plastidial ribosome > small ribosomal subunit proteome > component psRPS19
Identifier: 17.7.2.2.19
Parent bin: Protein biosynthesis > organelle machinery > plastidial ribosome > small ribosomal subunit proteome
